Organism: Diplodia corticola. Proteins placed by automatic annotation (unreviewed entries).

Other members. Genes: BKCO1_2000225 (A0A1J9SJV6)

Pathway: N-glycan degradation (glycan metabolism) in Diplodia corticola.
